Isoprenoid biosynthesis in Tannerella forsythia 92A2

Genome GCF_000238215.1 (Bacteroidota); 9 of 18 orthologous groups present.

- GpsA, Glycerol-3-phosphate dehydrogenase (COG0240; EC 1.1.1.94): BFO_RS13875 (WP_014226421.1, 332 aa)
  (1) sn-glycerol 3-phosphate + NAD(+) = dihydroxyacetone phosphate + NADH + H(+). (2) sn-glycerol 3-phosphate + NADP(+) = dihydroxyacetone phosphate + NADPH + H(+)
- LldD, Isopentenyl-diphosphate delta-isomerase (COG1304; EC 5.3.3.2): BFO_RS08915 (WP_014225364.1, 495 aa)
  isopentenyl diphosphate = dimethylallyl diphosphate
- Dxr, 1-deoxy-D-xylulose 5-phosphate reductoisomerase (COG0743; EC 1.1.1.267): BFO_RS08850 (WP_014225350.1, 384 aa)
  2-C-methyl-D-erythritol 4-phosphate + NADP(+) = 1-deoxy-D-xylulose 5-phosphate + NADPH + H(+)
- IspA, Geranylgeranyl pyrophosphate synthase (COG0142; EC 2.5.1.10): BFO_RS04175 (WP_014224378.1, 327 aa), BFO_RS04380 (WP_041591119.1, 324 aa)
  isopentenyl diphosphate + (2E)-geranyl diphosphate = (2E,6E)-farnesyl diphosphate + diphosphate
- IspD, 2-C-methyl-D-erythritol 4-phosphate cytidylyltransferase (COG1211; EC 2.7.7.60): BFO_RS10045 (WP_014225607.1, 221 aa)
  2-C-methyl-D-erythritol 4-phosphate + CTP + H(+) = 4-CDP-2-C-methyl-D-erythritol + diphosphate
- IspE, 4-diphosphocytidyl-2-C-methyl-D-erythritol 2-phosphate synthase (COG1947; EC 2.7.1.148): BFO_RS11645 (WP_014225945.1, 267 aa)
  4-CDP-2-C-methyl-D-erythritol + ATP = 4-CDP-2-C-methyl-D-erythritol 2-phosphate + ADP + H(+)
- IspF, 2-C-methyl-D-erythritol 2,4-cyclodiphosphate synthase (COG0245; EC 4.6.1.12): BFO_RS08050 (WP_014225184.1, 158 aa)
  4-CDP-2-C-methyl-D-erythritol 2-phosphate = 2-C-methyl-D-erythritol 2,4-cyclic diphosphate + CMP
- IspG, 4-hydroxy-3-methylbut-2-enyl diphosphate synthase IspG/GcpE (COG0821; EC 1.17.7.1;EC 1.17.7.3): BFO_RS04875 (WP_014224528.1, 609 aa)
  (2E)-4-hydroxy-3-methylbut-2-enyl diphosphate + 2 oxidized [2Fe-2S]-[ferredoxin] + H2O = 2-C-methyl-D-erythritol 2,4-cyclic diphosphate + 2 reduced [2Fe-2S]-[ferredoxin] + H(+); (2E)-4-hydroxy-3-methylbut-2-enyl diphosphate + oxidized [flavodoxin] + H2O + 2 H(+) = 2-C-methyl-D-erythritol 2,4-cyclic diphosphate + reduced [flavodoxin]
- IspH, 4-Hydroxy-3-methylbut-2-enyl diphosphate reductase IspH (COG0761; EC 1.17.7.4): BFO_RS04155 (WP_014224374.1, 288 aa)
  (1) isopentenyl diphosphate + 2 oxidized [2Fe-2S]-[ferredoxin] + H2O = (2E)-4-hydroxy-3-methylbut-2-enyl diphosphate + 2 reduced [2Fe-2S]-[ferredoxin] + 2 H(+). (2) dimethylallyl diphosphate + 2 oxidized [2Fe-2S]-[ferredoxin] + H2O = (2E)-4-hydroxy-3-methylbut-2-enyl diphosphate + 2 reduced [2Fe-2S]-[ferredoxin] + 2 H(+)
Not found in this genome: GlpA (COG0578), DAK1 (COG2376), GldA (COG0371), PksG (COG3425), HMG1 (COG1257), ERG12 (COG1577), ERG8 (COG3890), MVD1 (COG3407), Idi (COG1443)
